Fe-Mo cofactor biosynthesis in Clostridium pasteurianum DSM 525 = ATCC 6013

Class: Cofactor biosynthesis. Proteins placed by automatic annotation (unreviewed entries).

Other members. Genes: CLPA_c04760 (A0A0H3IYI5), nifE5 (CLPA_c14380, A0A0H3J3T6), CLPA_c33650 (A0A0H3J5Y8), nifB2 (CLPA_c14390, A0A0H3J6H8)
